Response to phosphate deficiency

Organism: Oryza meridionalis
Source: Plant Reactome R-OME-9031225; GO: phosphate ion homeostasis (GO:0055062)

Inferred computationally, by protein orthology, from the curated rice pathway; names of forms and residue numbers follow that pathway's proteins.

Part of: Responses to stimuli: abiotic stimuli and stresses

Steps:

1. Vesicular trafficking of PT8
Equation: OMERI10G08590 [endoplasmic reticulum lumen] => OMERI10G08590 [plasma membrane]
Activated by: OMERI07G03700 [endoplasmic reticulum membrane]

Members (2): OMERI07G03700, OMERI10G08590